Triacylglycerol biosynthesis in Halovibrio salipaludis

Class: Glycerolipid metabolism. Proteins placed by automatic annotation (unreviewed entries).

Member: diacylglycerol O-acyltransferase (EC 2.3.1.20). Genes: CK501_12435 (A0A2A2F4Z7), CK501_10110 (A0A2A2F884)
  an acyl-CoA + a 1,2-diacyl-sn-glycerol = a triacyl-sn-glycerol + CoA [RHEA:10868]
